Glycine cleavage in Desulfomonile tiedjei DSM 6799

Genome GCF_000266945.1 (Thermodesulfobacteriota); 5 of 5 orthologous groups present.

- GcvP1, Glycine cleavage system protein P (pyridoxal-binding), N-terminal domain (COG0403; EC 1.4.4.2): DESTI_RS07315 (WP_014809323.1, 443 aa)
  N(6)-[(R)-lipoyl]-L-lysyl-[glycine-cleavage complex H protein] + glycine + H(+) = N(6)-[(R)-S(8)-aminomethyldihydrolipoyl]-L-lysyl-[glycine-cleavage complex H protein] + CO2
- GcvP2, Glycine cleavage system protein P (pyridoxal-binding), C-terminal domain (COG1003; EC 1.4.4.2): DESTI_RS07320 (WP_014809324.1, 484 aa)
  N(6)-[(R)-lipoyl]-L-lysyl-[glycine-cleavage complex H protein] + glycine + H(+) = N(6)-[(R)-S(8)-aminomethyldihydrolipoyl]-L-lysyl-[glycine-cleavage complex H protein] + CO2
- GcvT, Glycine cleavage system protein T (aminomethyltransferase) (COG0404; EC 2.1.2.10): DESTI_RS07305 (WP_014809321.1, 422 aa)
  N(6)-[(R)-S(8)-aminomethyldihydrolipoyl]-L-lysyl-[protein] + (6S)-5,6,7,8-tetrahydrofolate = N(6)-[(R)-dihydrolipoyl]-L-lysyl-[protein] + (6R)-5,10-methylene-5,6,7,8-tetrahydrofolate + NH4(+)
- GcvH, Glycine cleavage system protein H (lipoate-binding) (COG0509): DESTI_RS00870 (WP_014808078.1, 143 aa), DESTI_RS03705 (WP_014808627.1, 140 aa), DESTI_RS05885 (WP_014809045.1, 130 aa), DESTI_RS07310 (WP_014809322.1, 134 aa), DESTI_RS10420 (WP_014809926.1, 170 aa), DESTI_RS19340 (WP_014811660.1, 299 aa)
- Lpd, Dihydrolipoyl dehydrogenase (COG1249; EC 1.8.1.4): DESTI_RS01205 (WP_014808145.1, 477 aa), DESTI_RS03750 (WP_014808636.1, 458 aa), DESTI_RS04185 (WP_014808721.1, 652 aa), DESTI_RS06695 (WP_014809204.1, 480 aa), DESTI_RS15895 (WP_211213685.1, 505 aa)
  N(6)-[(R)-dihydrolipoyl]-L-lysyl-[protein] + NAD(+) = N(6)-[(R)-lipoyl]-L-lysyl-[protein] + NADH + H(+)
